# Two-component system - Acetobacter orientalis
KEGG pathway aot02020
Organism: Acetobacter orientalis (Prokaryotes > Bacteria > Alphaproteobacteria > Acetobacter)
Genes are placed on KEGG's reference pathway by orthology. The organism may not use every step.
Class: Environmental Information Processing > Signal transduction

Interactions and regulation (reference wiring, genes placed by orthology)
  Key: -> activation, -| inhibition, => induced expression, =| repressed expression, --- binding, -+- dissociation, ..> indirect effect, -/- lost interaction, ... state change.
  Orthophosphate is linked to AcetOri_orf03420 [phoR] (relation type not given)
  AcetOri_orf03420 [phoR] -> AcetOri_orf03418 [phoB] (phosphorylation)
  Potassium cation is linked to AcetOri_orf01124 [envZ] (relation type not given)
  AcetOri_orf01124 [envZ] -> AcetOri_orf01125 [ompR] (phosphorylation)

Genes
  AcetOri_orf03420: two-component sensor histidine kinase [K07636; EC 2.7.13.3]
  AcetOri_orf03418: DNA-binding response regulator [K07657]
  AcetOri_orf04842: alkaline phosphatase [K01113; EC 3.1.3.1]
  [EC:3.1.3.1]
  AcetOri_orf00101: ABC transporter phosphate permease [K02040]
  AcetOri_orf03423: phosphate ABC transporter substrate-binding protein PstS [K02040]
  AcetOri_orf01841: acid phosphatase [K09474; EC 3.1.3.2]
  AcetOri_orf01124: two-component sensor histidine kinase [K07638; EC 2.7.13.3]
  AcetOri_orf01125: DNA-binding response regulator [K07659]
  AcetOri_orf01602: endopeptidase [K04771; EC 3.4.21.107]
  AcetOri_orf02645: serine protease [K04771; EC 3.4.21.107]
  AcetOri_orf02785: endopeptidase DegP/Do [K04771; EC 3.4.21.107]
  AcetOri_orf00005: multidrug transporter [K07799]
  AcetOri_orf00003: multidrug transporter [K07788]
  AcetOri_orf01360: nodulation protein [K07789]
  AcetOri_orf00897: flagellin
